Pathway: Arginine and proline metabolism - Sulfitobacter pontiacus
KEGG pathway spot00330
Organism: Sulfitobacter pontiacus (Prokaryotes > Bacteria > Alphaproteobacteria > Sulfitobacter)
The steps and any description are KEGG's general ones. This genome's genes are matched to them by orthology.
Only part of this genome's gene assignments is listed here.
Class: Metabolism > Amino acid metabolism

Proline biosynthesis, glutamate => proline (module M00015, complete in this genome):
1) L-Glutamate => L-Glutamyl 5-phosphate. ATP + L-Glutamate <=> ADP + L-Glutamyl 5-phosphate (R00239, EC 2.7.2.11). Catalysed by glutamate 5-kinase: G6548_09950, proB (G6548_12585).
2) L-Glutamyl 5-phosphate => L-Glutamate 5-semialdehyde. L-Glutamate 5-semialdehyde + Orthophosphate + NADP+ <=> L-Glutamyl 5-phosphate + NADPH + H+ (R03313, EC 1.2.1.41). Catalysed by glutamate-5-semialdehyde dehydrogenase: G6548_09955.
3) L-Glutamate 5-semialdehyde <=> (S)-1-Pyrroline-5-carboxylate. L-Glutamate 5-semialdehyde <=> (S)-1-Pyrroline-5-carboxylate + H2O (R03314). Non-enzymatic.
4) (S)-1-Pyrroline-5-carboxylate <=> L-Proline. L-Proline + NADP+ <=> (S)-1-Pyrroline-5-carboxylate + NADPH + H+ (R01251, EC 1.5.1.2). Catalysed by pyrroline-5-carboxylate reductase: G6548_13080.

Polyamine biosynthesis, arginine => ornithine => putrescine (module M00134, complete in this genome):
1) L-Arginine => L-Ornithine. L-Arginine + H2O <=> L-Ornithine + Urea (R00551, EC 3.5.3.1). Catalysed by arginase: rocF (G6548_09165).
2) L-Ornithine => Putrescine. L-Ornithine <=> Putrescine + CO2 (R00670, EC 4.1.1.17). Catalysed by ornithine decarboxylase: G6548_03495.

Proline degradation, proline => glutamate (module M00970, complete in this genome):
1) L-Proline => (S)-1-Pyrroline-5-carboxylate. L-Proline + Quinone <=> (S)-1-Pyrroline-5-carboxylate + Hydroquinone (R01253, EC 1.5.5.2). Catalysed by RHH-type transcriptional regulator, proline utilization regulon repressor / proline dehydrogenase / delta 1-pyrroline-5-carboxylate dehydrogenase: putA (G6548_12375).
2) (S)-1-Pyrroline-5-carboxylate <=> L-Glutamate 5-semialdehyde. L-Glutamate 5-semialdehyde <=> (S)-1-Pyrroline-5-carboxylate + H2O (R03314). Non-enzymatic.
3) L-Glutamate 5-semialdehyde => L-Glutamate. L-Glutamate 5-semialdehyde + NADP+ + H2O <=> L-Glutamate + NADPH + H+ (R13148, EC 1.2.1.88). Catalysed by RHH-type transcriptional regulator, proline utilization regulon repressor / proline dehydrogenase / delta 1-pyrroline-5-carboxylate dehydrogenase: putA.

GABA biosynthesis, eukaryotes, putrescine => GABA (module M00135, partly present):
1) Putrescine => N-Acetylputrescine. Reaction R01156.
2) N-Acetylputrescine => N4-Acetylaminobutanal. N-Acetylputrescine + H2O + Oxygen <=> N4-Acetylaminobutanal + Ammonia + Hydrogen peroxide (R04025, EC 1.4.3.4). Catalysed by monoamine oxidase: G6548_11575.
3) N4-Acetylaminobutanal => 4-Acetamidobutanoate. N4-Acetylaminobutanal + NAD+ + H2O <=> 4-Acetamidobutanoate + NADH + H+ (R05050, EC 1.2.1.3). Catalysed by aldehyde dehydrogenase (NAD+): G6548_00570, G6548_00765, G6548_15530.
4) 4-Acetamidobutanoate => 4-Aminobutanoate. Reaction R01987.

Further reactions:
Agmatine => Putrescine. Agmatine + H2O <=> Putrescine + Urea (R01157, EC 3.5.3.11). Catalysed by agmatinase: speB (G6548_09675).
(S)-1-Pyrroline-5-carboxylate <=> L-Proline. L-Proline + NAD+ <=> (S)-1-Pyrroline-5-carboxylate + NADH + H+ (R01248, EC 1.5.1.2). Catalysed by pyrroline-5-carboxylate reductase: G6548_13080.
4-Guanidinobutanamide => 4-Guanidinobutanoate. 4-Guanidinobutanamide + H2O <=> 4-Guanidinobutanoate + Ammonia (R03180, EC 3.5.1.4). Catalysed by amidase: G6548_09030.
L-Arginine => 5-Guanidino-2-oxopentanoate. L-Arginine + Pyruvate <=> 5-Guanidino-2-oxopentanoate + L-Alanine (R08197, EC 2.6.1.84). Catalysed by arginine:pyruvate transaminase: G6548_10720.
5-Guanidino-2-oxopentanoate => 4-Guanidinobutanal. 5-Guanidino-2-oxopentanoate <=> 4-Guanidinobutanal + CO2 (R03178, EC 4.1.1.75). Catalysed by 5-guanidino-2-oxopentanoate decarboxylase: G6548_11780.
4-Aminobutyraldehyde => 4-Aminobutanoate. 4-Aminobutyraldehyde + NADP+ + H2O <=> 4-Aminobutanoate + NADPH + H+ (R01986, EC 1.2.1.3). Catalysed by aldehyde dehydrogenase (NAD+): G6548_00570, G6548_00765, G6548_15530.
4-Aminobutyraldehyde => 4-Aminobutanoate. 4-Aminobutyraldehyde + NAD+ + H2O <=> 4-Aminobutanoate + NADH + H+ (R02549, EC 1.2.1.3). Catalysed by aldehyde dehydrogenase (NAD+): G6548_00570, G6548_00765, G6548_15530.
Putrescine => 4-Aminobutyraldehyde. Putrescine + Pyruvate <=> 4-Aminobutyraldehyde + L-Alanine (R08714, EC 2.6.1.113). Catalysed by putrescine---pyruvate transaminase: G6548_01375.
Carboxyspermidine => Spermidine. Carboxyspermidine <=> Spermidine + CO2 (R09081, EC 4.1.1.96). Catalysed by carboxynorspermidine decarboxylase: nspC (G6548_13705).
Creatine => Urea + Sarcosine. Creatine + H2O <=> Sarcosine + Urea (R01566, EC 3.5.3.3). Catalysed by creatinase: G6548_02980.
N-Methylhydantoin <=> N-Carbamoylsarcosine. ATP + N-Methylhydantoin + 2 H2O <=> ADP + Orthophosphate + N-Carbamoylsarcosine (R03187, EC 3.5.2.14). Catalysed by N-methylhydantoinase A: G6548_16705; N-methylhydantoinase B: G6548_16700.
L-Glutamate 5-semialdehyde => L-Glutamate. L-Glutamate 5-semialdehyde + NAD+ + H2O <=> L-Glutamate + NADH + H+ (R00245, EC 1.2.1.88). Catalysed by RHH-type transcriptional regulator, proline utilization regulon repressor / proline dehydrogenase / delta 1-pyrroline-5-carboxylate dehydrogenase: putA.
(S)-1-Pyrroline-5-carboxylate => L-Glutamate. (S)-1-Pyrroline-5-carboxylate + NAD+ + 2 H2O <=> L-Glutamate + NADH + H+ (R00707, EC 1.2.1.88). Catalysed by RHH-type transcriptional regulator, proline utilization regulon repressor / proline dehydrogenase / delta 1-pyrroline-5-carboxylate dehydrogenase: putA.
L-1-Pyrroline-3-hydroxy-5-carboxylate => Hydroxyproline. Hydroxyproline + NAD+ <=> L-1-Pyrroline-3-hydroxy-5-carboxylate + NADH + H+ (R03291, EC 1.5.1.2). Catalysed by pyrroline-5-carboxylate reductase: G6548_13080.
L-1-Pyrroline-3-hydroxy-5-carboxylate => Hydroxyproline. Hydroxyproline + NADP+ <=> L-1-Pyrroline-3-hydroxy-5-carboxylate + NADPH + H+ (R03293, EC 1.5.1.2). Catalysed by pyrroline-5-carboxylate reductase: G6548_13080.
L-4-Hydroxyglutamate semialdehyde => L-erythro-4-Hydroxyglutamate. L-erythro-4-Hydroxyglutamate + NADH + H+ <=> L-4-Hydroxyglutamate semialdehyde + NAD+ + H2O (R05051, EC 1.2.1.88). Catalysed by RHH-type transcriptional regulator, proline utilization regulon repressor / proline dehydrogenase / delta 1-pyrroline-5-carboxylate dehydrogenase: putA.
L-erythro-4-Hydroxyglutamate => (4R)-4-Hydroxy-2-oxoglutarate. L-erythro-4-Hydroxyglutamate + 2-Oxoglutarate <=> (4R)-4-Hydroxy-2-oxoglutarate + L-Glutamate (R05052, EC 2.6.1.1). Catalysed by aspartate aminotransferase: G6548_06780; aspartate aminotransferase: G6548_03025, G6548_06045.
L-erythro-4-Hydroxyglutamate => (4R)-4-Hydroxy-2-oxoglutarate. D-Aspartate + (4R)-4-Hydroxy-2-oxoglutarate <=> Oxaloacetate + L-erythro-4-Hydroxyglutamate (R05053, EC 2.6.1.21). Catalysed by D-alanine transaminase: G6548_03360.
L-1-Pyrroline-3-hydroxy-5-carboxylate => L-erythro-4-Hydroxyglutamate. L-1-Pyrroline-3-hydroxy-5-carboxylate + NAD+ + 2 H2O <=> L-erythro-4-Hydroxyglutamate + NADH + H+ (R04444, EC 1.2.1.88). Catalysed by RHH-type transcriptional regulator, proline utilization regulon repressor / proline dehydrogenase / delta 1-pyrroline-5-carboxylate dehydrogenase: putA.
L-1-Pyrroline-3-hydroxy-5-carboxylate => L-erythro-4-Hydroxyglutamate. L-1-Pyrroline-3-hydroxy-5-carboxylate + NADP+ + 2 H2O <=> L-erythro-4-Hydroxyglutamate + NADPH + H+ (R04445, EC 1.2.1.88). Catalysed by RHH-type transcriptional regulator, proline utilization regulon repressor / proline dehydrogenase / delta 1-pyrroline-5-carboxylate dehydrogenase: putA.
L-Ornithine <=> L-Proline. L-Ornithine <=> L-Proline + Ammonia (R00671, EC 4.3.1.12). Catalysed by ornithine cyclodeaminase: G6548_09160, G6548_16485.
Peptide => L-Proline. Peptide + H2O <=> L-Proline + Peptide (R00135, EC 3.4.11.5). Catalysed by proline iminopeptidase: pip (G6548_02285).
Carboxynorspermidine => Norspermidine. Carboxynorspermidine <=> Norspermidine + CO2 (R09082, EC 4.1.1.96). Catalysed by carboxynorspermidine decarboxylase: nspC.

Modules complete in this genome:
Polyamine biosynthesis, arginine => ornithine => putrescine (M00134)
Proline biosynthesis, glutamate => proline (M00015)
Proline degradation, proline => glutamate (M00970)
